Xylan Metabolism in Thermotoga caldifontis AZM44c09
Subsystem of EMBL GEMs Thermotoga caldifontis AZM44c09, a genome-scale metabolic model of Thermotoga caldifontis AZM44c09. It holds 6 reactions and 5 genes.
The model file names no subsystems; reactions are grouped by the subsystem or pathway that their identifiers have in BiGG, VMH, KEGG or MetaCyc, so a group may be only a fragment of its pathway.

reaction | equation | compartment | EC | gene rule | PMID
GLCURS1: Alpha-glucuronidase, de-branching xylan | H2O + Xylan (4 backbone units, 1 glcur side chain) <=> D-Glucuronate + Xylotetraose | cytosol | - | WP_041078595.1 or WP_082021608.1 | -
XYLOS1: Exo-xylosidase | 3 H2O + Xylotetraose <=> 4 D-Xylose | cytosol | - | WP_041075862.1 or WP_041078598.1 | -
XYLOS2: Exo-xylosidase | 2 H2O + Xylotriose <=> 3 D-Xylose | cytosol | - | WP_041075862.1 or WP_041078598.1 | -
XYLOS3: Exo-xylosidase | H2O + Xylobiose <=> 2 D-Xylose | cytosol | - | WP_041075862.1 or WP_041078598.1 | -
XYL2e: Xylanase (endo-acting) (extracellular) | H2O + Xylan (12 backbone units, 3 glcur side chain) => Xylan (4 backbone units, 1 glcur side chain) + Xylan (8 backbone units, 2 glcur side chain) | extracellular space | - | WP_041077403.1 | -
XYLe: Xylanase (endo-acting) (extracellular) | H2O + Xylan (8 backbone units, 2 glcur side chain) => 2 Xylan (4 backbone units, 1 glcur side chain) | extracellular space | - | WP_041077403.1 | -

Genes: WP_041078595.1, WP_082021608.1, WP_041077403.1, WP_041075862.1, WP_041078598.1